D-alanine biosynthesis in Thioclava pacifica DSM 10166

Class: Amino-acid biosynthesis. Proteins placed by automatic annotation (unreviewed entries).

Sub-pathway: D-alanine from L-alanine
Step 1 of 1: alanine racemase (EC 5.1.1.1). Genes: TP2_03355 (A0A074K4U7)
  L-alanine = D-alanine [RHEA:20249]
